# Other glycan degradation - Apis cerana (Asiatic honeybee)
KEGG pathway acer00511
Organism: Apis cerana (Asiatic honeybee) (Eukaryotes > Animals > Insects > Hymenoptera)
Genes are placed on KEGG's reference pathway by orthology. The organism may not use every step.
Class: Metabolism > Glycan biosynthesis and metabolism

Genes:
- 107999782: beta-galactosidase [K12309; EC 3.2.1.23]
- Hexo1 (107993788): chitooligosaccharidolytic beta-N-acetylglucosaminidase [K12373; EC 3.2.1.52]
- 107992878: beta-hexosaminidase subunit beta [K12373; EC 3.2.1.52]
- 108003605: hexosaminidase D [K14459; EC 3.2.1.52]
- 107998705: hexosaminidase D isoform X1 [K14459; EC 3.2.1.52]
- 108000531: probable beta-hexosaminidase fdl [K20730; EC 3.2.1.52]
- fdl (107997776): probable beta-hexosaminidase fdl [K20730; EC 3.2.1.52]
- 108001667: alpha-mannosidase 2 [K01191; EC 3.2.1.24]
- LManII (107996108): lysosomal alpha-mannosidase isoform X2 [K12311; EC 3.2.1.24]
- ENGase (107998534): cytosolic endo-beta-N-acetylglucosaminidase isoform X1 [K01227; EC 3.2.1.96]
- Fuca (107994213): alpha-L-fucosidase isoform X1 [K01206; EC 3.2.1.51]
- 107992624: N(4)-(Beta-N-acetylglucosaminyl)-L-asparaginase- like [K01444; EC 3.5.1.26]
- 108003239: putative glucosylceramidase 4 [K01201; EC 3.2.1.45]
- 108003248: lysosomal acid glucosylceramidase [K01201; EC 3.2.1.45]
